Lipid IV(A) biosynthesis in Aliiruegeria lutimaris

Class: Glycolipid biosynthesis. Proteins placed by automatic annotation (unreviewed entries).

Sub-pathway: lipid IV(A) from (3R)-3-hydroxytetradecanoyl-[acyl-carrier-protein] and UDP-N-acetyl-alpha-D-glucosamine
Step 1 of 6: acyl-[acyl-carrier-protein]--UDP-N-acetylglucosamine O-acyltransferase (EC 2.3.1.129). Genes: lpxA (SAMN04488026_1004106, A0A1G8LPK2)
  a (3R)-hydroxyacyl-[ACP] + UDP-N-acetyl-alpha-D-glucosamine = a UDP-3-O-[(3R)-3-hydroxyacyl]-N-acetyl-alpha-D-glucosamine + holo-[ACP] [RHEA:67812]
Step 2 of 6: UDP-3-O-acyl-N-acetylglucosamine deacetylase (EC 3.5.1.108). Genes: lpxC (SAMN04488026_102755, A0A1G8XWK7)
  a UDP-3-O-[(3R)-3-hydroxyacyl]-N-acetyl-alpha-D-glucosamine + H2O = a UDP-3-O-[(3R)-3-hydroxyacyl]-alpha-D-glucosamine + acetate [RHEA:67816]
Step 6 of 6: tetraacyldisaccharide 4'-kinase (EC 2.7.1.130). Genes: lpxK (SAMN04488026_100550, A0A1G8M890)
  a lipid A disaccharide + ATP = a lipid IVA + ADP + H(+) [RHEA:67840]
